L-valine degradation in Sphingomonas zeae

Class: Amino-acid degradation. Proteins placed by automatic annotation (unreviewed entries).

Member: 3-hydroxyisobutyrate dehydrogenase (EC 1.1.1.31). Genes: mmsB (HP438_18370, A0A7Y6EID9)
  3-hydroxy-2-methylpropanoate + NAD(+) = 2-methyl-3-oxopropanoate + NADH + H(+) [RHEA:17681]
